DNA replication in Frankia canadensis

Class: Genetic information processing. Proteins placed by automatic annotation (unreviewed entries).

Member: ribonucleoside-diphosphate reductase (EC 1.17.4.1). Genes: FRACA_630020 (A0A2I2KZV6), FRACA_630019 (A0A2I2KZW2)
  a 2'-deoxyribonucleoside 5'-diphosphate + [thioredoxin]-disulfide + H2O = a ribonucleoside 5'-diphosphate + [thioredoxin]-dithiol [RHEA:23252]
